Lipoprotein biosynthesis (signal peptide cleavage) in Pantoea conspicua

Class: Protein modification. Proteins placed by automatic annotation (unreviewed entries).

Other members. Genes: lspA (HA41_01190, A0A1X1C240)
